MapMan bin: External stimuli response > light > UV-A/blue light > PLP-mediated photoperception
Species: Brassica napus
Database: MapMan bin assignment (PLAZA 5.0)
Identifier: 26.1.2.4
Parent bin: External stimuli response > light > UV-A/blue light
Child terms with annotated genes: External stimuli response > light > UV-A/blue light > PLP-mediated photoperception > photoreceptor (PLP) (2)

External stimuli response > light > UV-A/blue light > PLP-mediated photoperception > photoreceptor (PLP) (2):
A06p43540, C07p33320
